Steroid degradation - Paraburkholderia tropica
KEGG pathway ptro00984
Organism: Paraburkholderia tropica (Prokaryotes > Bacteria > Betaproteobacteria > Paraburkholderia)
Derived from the reference map by orthology, which does not show that the pathway is active here.
Class: Metabolism > Xenobiotics biodegradation and metabolism

## Reactions
- 3-[(3aS,4S,5R,7aS)-5-Hydroxy-7a-methyl-1-oxooctahydro-1H-inden-4-yl]-3-oxopropanoyl-CoA => Acetyl-CoA + (3aS,4S,5R,7aS)-5-Hydroxy-7a-methyl-1-oxooctahydro-1H-indene-4-carboxyl-CoA. 3-[(3aS,4S,5R,7aS)-5-Hydroxy-7a-methyl-1-oxooctahydro-1H-inden-4-yl]-3-oxopropanoyl-CoA + CoA <=> (3aS,4S,5R,7aS)-5-Hydroxy-7a-methyl-1-oxooctahydro-1H-indene-4-carboxyl-CoA + Acetyl-CoA (R13479, EC 2.3.1.16). Catalysed by acetyl-CoA acyltransferase: G5S35_07310, G5S35_12255, G5S35_33025.
- 9-Carboxy-6-methyl-3,7-dioxononanoyl-CoA => Acetyl-CoA + 7-Carboxy-4-methyl-5-oxoheptanoyl-CoA. 9-Carboxy-6-methyl-3,7-dioxononanoyl-CoA + CoA <=> 7-Carboxy-4-methyl-5-oxoheptanoyl-CoA + Acetyl-CoA (R13483, EC 2.3.1.16). Catalysed by acetyl-CoA acyltransferase: G5S35_07310, G5S35_12255, G5S35_33025.
- (25R)-3-Oxocholest-4-en-26-oyl-CoA <=> (25S)-3-Oxocholest-4-en-26-oyl-CoA (R13462, EC 5.1.99.4). Catalysed by alpha-methylacyl-CoA racemase: G5S35_33050.
- 3,24-Dioxocholest-4-en-26-oyl-CoA => Propanoyl-CoA + 3-Oxochol-4-en-24-oyl-CoA. 3,24-Dioxocholest-4-en-26-oyl-CoA + CoA <=> 3-Oxochol-4-en-24-oyl-CoA + Propanoyl-CoA (R13467, EC 2.3.1.16). Catalysed by acetyl-CoA acyltransferase: G5S35_07310, G5S35_12255, G5S35_33025.
- 3,22-Dioxochol-4-en-24-oyl-CoA => Acetyl-CoA + 3-Oxopregnene-20-carboxyl-CoA. 3,22-Dioxochol-4-en-24-oyl-CoA + CoA <=> 3-Oxopregnene-20-carboxyl-CoA + Acetyl-CoA (R13471, EC 2.3.1.16). Catalysed by acetyl-CoA acyltransferase: G5S35_07310, G5S35_12255, G5S35_33025.

## Compounds on the reference map, across all species
Pyruvate; Acetyl-CoA; Succinyl-CoA; Propanoyl-CoA; Cholesterol; Androstenedione; Propanal; Testosterone; Cholest-4-en-3-one; 5alpha-Androstane-3,17-dione; Dehydroepiandrosterone; 3,4-Dihydroxy-9,10-secoandrosta-1,3,5(10)-triene-9,17-dione; 3-Hydroxy-5,9,17-trioxo-4,5:9,10-disecoandrosta-1(10),2-dien-4-oate; 4-Hydroxy-2-oxohexanoic acid; Epiandrosterone; 2-Hydroxy-cis-hex-2,4-dienoate; 9alpha-Hydroxyandrosta-1,4-diene-3,17-dione; 3-Hydroxy-9,10-secoandrosta-1,3,5(10)-triene-9,17-dione; Androsta-1,4-diene-3,17-dione; 3-[(3aS,4S,7aS)-7a-Methyl-1,5-dioxo-octahydro-1H-inden-4-yl]propanoate; 5-Androstene-3,17-dione; 3-[(3aS,4S,7aS)-7a-Methyl-1,5-dioxo-octahydro-1H-inden-4-yl]propanoyl-CoA; (25R)-3-Oxocholest-4-en-26-oate; (25S)-3-Oxocholest-4-en-26-oyl-CoA; Delta4-Dafachronic acid; 3-Oxochol-4-en-24-oyl-CoA; 3-[(3aS,4S,5R,7aS)-5-Hydroxy-7a-methyl-1-oxooctahydro-1H-inden-4-yl]propanoyl-CoA; (2E)-3-[(3aS,4S,5R,7aS)-5-Hydroxy-7a-methyl-1-oxooctahydro-1H-inden-4-yl]prop-2-enoyl-CoA; 3-[(3aS,4S,5R,7aS)-5-Hydroxy-7a-methyl-1-oxooctahydro-1H-inden-4-yl]-3-hydroxypropanoyl-CoA; 3-[(3aS,4S,5R,7aS)-5-Hydroxy-7a-methyl-1-oxooctahydro-1H-inden-4-yl]-3-oxopropanoyl-CoA; (3aS,4S,5R,7aS)-5-Hydroxy-7a-methyl-1-oxooctahydro-1H-indene-4-carboxyl-CoA; (7aS)-7a-Methyl-1,5-dioxo-2,3,5,6,7,7a-hexahydro-1H-indene-4-carboxyl-CoA; 3-Oxocholest-4,24-dien-26-oyl-CoA; (25R)-3-Oxocholest-4-en-26-oyl-CoA; 24-Hydroxy-3-oxocholest-4-en-26-oyl-CoA; 3,24-Dioxocholest-4-en-26-oyl-CoA; 3-Oxochol-4,22-dien-24-oyl-CoA; (22S)-Hydroxy-3-oxochol-4-en-24-oyl-CoA; 3,22-Dioxochol-4-en-24-oyl-CoA; 3-Oxopregnene-20-carboxyl-CoA; 3-Oxo-4,17-pregnadiene-20-carboxyl-CoA; 17-Hydroxy-3-oxo-4-pregnene-20-carboxyl-CoA; (3R)-2-(2-carboxyethyl)-3-methyl-6-oxocyclohex-1-ene-1-carboxyl-CoA; 9-Carboxy-6-methyl-3,7-dioxononanoyl-CoA; 7-Carboxy-4-methyl-5-oxoheptanoyl-CoA; (2E)-7-Carboxy-4-methyl-5-oxohept-2-enoyl-CoA; 7-Carboxy-3-hydroxy-4-methyl-5-oxoheptanoyl-CoA; 7-Carboxy-4-methyl-3,5-dioxoheptanoyl-CoA; 5-Carboxy-2-methyl-3-oxopentanoyl-CoA

## Related pathways
- Glycolysis / Gluconeogenesis; Citrate cycle (TCA cycle); Steroid biosynthesis; Propanoate metabolism
